Organism: Arcicella aurantiaca. Proteins placed by automatic annotation (unreviewed entries).

Sub-pathway: 1,4-dihydroxy-2-naphthoate from chorismate
Step 2 of 7: 2-succinyl-5-enolpyruvyl-6-hydroxy-3-cyclohexene-1-carboxylic-acid synthase (EC 2.2.1.9). Genes: menD (LV89_03796, A0A316DQL0)
  isochorismate + 2-oxoglutarate + H(+) = 5-enolpyruvoyl-6-hydroxy-2-succinyl-cyclohex-3-ene-1-carboxylate + CO2 [RHEA:25593]
Step 6 of 7: 1,4-dihydroxy-2-naphthoyl-CoA synthase (EC 4.1.3.36). Genes: menB (LV89_04000, A0A316DLU2)
  2-succinylbenzoyl-CoA + H(+) = 1,4-dihydroxy-2-naphthoyl-CoA + H2O [RHEA:26562]

Pathway: 1,4-dihydroxy-2-naphthoate biosynthesis (quinol/quinone metabolism) in Arcicella aurantiaca.
